Organism: Rattus norvegicus (translated from human by orthology)
Evidence: text mining, prediction, high-throughput screens or automatic expansion of pathway diagrams; not curated as such by hand

Text-mined or predicted regulation:
- Transcription factors without a cited paper, each regulates transcription of [this gene product]: A0A8I5ZMQ8, Egr1, Foxa1, Hnf4a, Mitf, Prdm14, Spi1, Tfap2c [PAZAR, DoRothEA confidence D]

Target: Crhr2
Identifier: A0A8I5ZNG6